# Lipid metabolism > lipid degradation > fatty acid degradation > glyoxylate cycle > citrate synthase

Organism: Phyllostachys edulis
Source: MapMan bin assignment (PLAZA 5.0)

Genes assigned to this bin (2):
- PH02Gene20676
- PH02Gene31942

Identifier: 5.7.3.6.1
Parent bin: Lipid metabolism > lipid degradation > fatty acid degradation > glyoxylate cycle
